A KEGG organism pathway
Organism: Antrostomus carolinensis (chuck-will's-widow) (Eukaryotes > Animals > Birds > other Neoaves)
The steps and any description are KEGG's general ones. This genome's genes are matched to them by orthology.
Only part of this genome's gene assignments is listed here.

Reaction sequence 1 (genes listed for only part of it)
1. Dolichyl phosphate D-mannose + [Protein]-L-serine => (Man)1 (Ser/Thr)1. Dolichyl phosphate D-mannose + [Protein]-L-serine <=> Dolichyl phosphate + G13027 (R07620, EC 2.4.1.109). Catalysed by dolichyl-phosphate-mannose-protein mannosyltransferase: POMT1 (104518490).
2. (Man)1 (Ser/Thr)1 => (GlcNAc)1 (Man)1 (Ser/Thr)1. UDP-N-acetyl-D-glucosamine + G13027 <=> UDP + G13087 (R11407, EC 2.4.1.312). Catalysed by protein O-mannose beta-1,4-N-acetylglucosaminyltransferase: POMGNT2 (104531205).
3. (GlcNAc)1 (Man)1 (Ser/Thr)1 => O-mannose core M3. Reaction R12292.
4. O-mannose core M3 => Phospho-core M3. O-mannose core M3 + ATP <=> Phospho-core M3 + ADP (R12293, EC 2.7.1.183). Catalysed by glycoprotein-mannosyl O6-kinase: POMK (104521295).
5. New starting compound: CTP + D-Ribitol 5-phosphate => CDP-ribitol. Reaction R02921.
6. CDP-ribitol + Phospho-core M3 => (GalNAc)1 (GlcNAc)1 (Man)1 (Rib-ol)1 (P)2 (Ser/Thr)1. Phospho-core M3 + CDP-ribitol <=> G13093 + CMP (R12294, EC 2.7.8.-). Catalysed by fukutin: FKTN (104525342).
7. (GalNAc)1 (GlcNAc)1 (Man)1 (Rib-ol)1 (P)2 (Ser/Thr)1 => (GalNAc)1 (GlcNAc)1 (Man)1 (Rib-ol)2 (P)3 (Ser/Thr)1. Reaction R12295.
8. (GalNAc)1 (GlcNAc)1 (Man)1 (Rib-ol)2 (P)3 (Ser/Thr)1 => (GalNAc)1 (GlcNAc)1 (Man)1 (Rib-ol)2 (Xyl)1 (P)3 (Ser/Thr)1. UDP-D-xylose + G13094 <=> UDP + G13095 (R12244, EC 2.4.2.61). Catalysed by alpha-dystroglycan beta1,4-xylosyltransferase: RXYLT1 (104529490).
9. (GalNAc)1 (GlcNAc)1 (Man)1 (Rib-ol)2 (Xyl)1 (P)3 (Ser/Thr)1 => (GalNAc)1 (GlcA)1 (GlcNAc)1 (Man)1 (Rib-ol)2 (Xyl)1 (P)3 (Ser/Thr)1. Reaction R12296.
10. (GalNAc)1 (GlcA)1 (GlcNAc)1 (Man)1 (Rib-ol)2 (Xyl)1 (P)3 (Ser/Thr)1 => (GalNAc)1 (GlcA)1 (GlcNAc)1 (Man)1 (Rib-ol)2 (Xyl)2 (P)3 (Ser/Thr)1. G13096 + UDP-D-xylose <=> G13097 + UDP (R12297, EC 2.4.2.-). Catalysed by glycosyltransferase-like protein LARGE: 104532046.
11. (GalNAc)1 (GlcA)1 (GlcNAc)1 (Man)1 (Rib-ol)2 (Xyl)2 (P)3 (Ser/Thr)1 => (GalNAc)1 (GlcA)2 (GlcNAc)1 (Man)1 (Rib-ol)2 (Xyl)2 (P)3 (Ser/Thr)1. G13097 + UDP-D-glucuronate <=> G13098 + UDP (R12298, EC 2.4.1.-). Catalysed by glycosyltransferase-like protein LARGE: 104532046.

Further reactions
  (Man)1 (Ser/Thr)1 => (GlcNAc)1 (Man)1 (Ser/Thr)1. UDP-N-acetyl-D-glucosamine + G13027 <=> UDP + G13026 (R07619, EC 2.4.1.-). Catalysed by beta-1,2-N-acetylglucosaminyltransferase: POMGNT1 (104520355).
  (GlcNAc)1 (Man)1 (Ser/Thr)1 => (GlcNAc)2 (Man)1 (Ser/Thr)1. UDP-N-acetyl-D-glucosamine + G13026 <=> UDP + G13028 (R07621, EC 2.4.1.-). Catalysed by mannosyl alpha-1,6-glycoprotein beta-1,6-N-acetyl-glucosaminyltransferase, isozyme B: 104524761.

Other genes on the map
  104524658: galactosylgalactosylxylosylprotein 3-beta-glucuronosyltransferase 1 [K00735; EC 2.4.1.135]
  B3GAT1 (104529995): galactosylgalactosylxylosylprotein 3-beta-glucuronosyltransferase 1 [K00735; EC 2.4.1.135]
  ST3GAL3 (104529642): N-acetyllactosaminide alpha-2,3-sialyltransferase (sialyltransferase 6) [K00781; EC 2.4.3.6]
  FUT9 (104532073): 4-galactosyl-N-acetylglucosaminide 3-alpha-L-fucosyltransferase [K03663; EC 2.4.1.152]
  B4GALT2 (104530065): beta-1,4-galactosyltransferase 2 [K07967; EC 2.4.1.22, 2.4.1.90, 2.4.1.38, 2.4.1.-]
  B4GALT3 (104526751): beta-1,4-galactosyltransferase 3 [K07968; EC 2.4.1.90, 2.4.1.38, 2.4.1.-]
  CHST10 (104521480): carbohydrate 3-sulfotransferase 10 [K09674; EC 2.8.2.-]

This pathway is Mannose type O-glycan biosynthesis - Antrostomus carolinensis (chuck-will's-widow).
KEGG pathway acar00515
Class: Metabolism > Glycan biosynthesis and metabolism
